Organism: Oryza sativa Kitaake
Source: MapMan bin assignment (PLAZA 5.0)

Genes assigned to this bin (1):
- OsKitaake03g345300

MapMan bin: Carbohydrate metabolism > starch metabolism > degradation > hydrolysis and phosphorolysis > plastidial alpha-glucan phosphorylase
Identifier: 3.2.3.3.4
Parent bin: Carbohydrate metabolism > starch metabolism > degradation > hydrolysis and phosphorolysis
